Organism: Jiella endophytica. Proteins placed by automatic annotation (unreviewed entries).

Sub-pathway: nicotinate D-ribonucleotide from nicotinate
Step 1 of 1: nicotinate phosphoribosyltransferase (EC 6.3.4.21). Genes: pncB (E3C22_07785, A0A4Y8RS76)
  5-phospho-alpha-D-ribose 1-diphosphate + nicotinate + ATP + H2O = nicotinate beta-D-ribonucleotide + ADP + phosphate + diphosphate [RHEA:36163]

Sub-pathway: nicotinate D-ribonucleotide from quinolinate
Step 1 of 1: nicotinate-nucleotide diphosphorylase (carboxylating) (EC 2.4.2.19). Genes: nadC (E3C22_12625, A0A4Y8RJP4)
  nicotinate beta-D-ribonucleotide + CO2 + diphosphate = quinolinate + 5-phospho-alpha-D-ribose 1-diphosphate + 2 H(+) [RHEA:12733]

Sub-pathway: deamido-NAD(+) from nicotinate D-ribonucleotide
Step 1 of 1: nicotinate-nucleotide adenylyltransferase (EC 2.7.7.18). Genes: nadD (E3C22_16150, A0A4Y8RF52)
  nicotinate beta-D-ribonucleotide + ATP + H(+) = deamido-NAD(+) + diphosphate [RHEA:22860]

Sub-pathway: NAD(+) from deamido-NAD(+) (L-Gln route)
Step 1 of 1: NAD(+) synthase (glutamine-hydrolyzing) (EC 6.3.5.1). Genes: nadE (E3C22_19350, A0A4Y8RE05)
  deamido-NAD(+) + L-glutamine + ATP + H2O = L-glutamate + AMP + diphosphate + NAD(+) + H(+) [RHEA:24384]

Pathway: NAD(+) biosynthesis (cofactor biosynthesis) in Jiella endophytica.
